Peptidoglycan biosynthesis in Geobacter anodireducens

Class: Cell wall biogenesis. Proteins placed by automatic annotation (unreviewed entries).

Member: D-alanine--D-alanine ligase (EC 6.3.2.4). Genes: ddl (SE37_12520, A0A0C1U6R2)
  2 D-alanine + ATP = D-alanyl-D-alanine + ADP + phosphate + H(+) [RHEA:11224]
Member: UDP-N-acetylmuramate dehydrogenase (EC 1.3.1.98). Genes: murB (SE37_12525, A0A0C1QYX9)
  UDP-N-acetyl-alpha-D-muramate + NADP(+) = UDP-N-acetyl-3-O-(1-carboxyvinyl)-alpha-D-glucosamine + NADPH + H(+) [RHEA:12248]
Member: glutamate racemase (EC 5.1.1.3). Genes: murI (SE37_11885, A0A0C1QYM2)
  L-glutamate = D-glutamate [RHEA:12813]
Member: UDP-N-acetylmuramoyl-L-alanine--D-glutamate ligase (EC 6.3.2.9). Genes: murD (SE37_12545, A0A0C1U6R7)
  UDP-N-acetyl-alpha-D-muramoyl-L-alanine + D-glutamate + ATP = UDP-N-acetyl-alpha-D-muramoyl-L-alanyl-D-glutamate + ADP + phosphate + H(+) [RHEA:16429]
Member: UDP-N-acetylglucosamine 1-carboxyvinyltransferase (EC 2.5.1.7). Genes: murA (SE37_12690, A0A0C1U6U6)
  phosphoenolpyruvate + UDP-N-acetyl-alpha-D-glucosamine = UDP-N-acetyl-3-O-(1-carboxyvinyl)-alpha-D-glucosamine + phosphate [RHEA:18681]
Member: UDP-N-acetylmuramate--L-alanine ligase (EC 6.3.2.8). Genes: murC (SE37_12530, A0A0C1QRC6)
  UDP-N-acetyl-alpha-D-muramate + L-alanine + ATP = UDP-N-acetyl-alpha-D-muramoyl-L-alanine + ADP + phosphate + H(+) [RHEA:23372]
Member: UDP-N-acetylmuramoyl-L-alanyl-D-glutamate--2,6-diaminopimelate ligase (EC 6.3.2.13). Genes: murE (SE37_12560, A0A0C1QRD0)
  UDP-N-acetyl-alpha-D-muramoyl-L-alanyl-D-glutamate + meso-2,6-diaminopimelate + ATP = UDP-N-acetyl-alpha-D-muramoyl-L-alanyl-gamma-D-glutamyl-meso-2,6-diaminopimelate + ADP + phosphate + H(+) [RHEA:23676]
Member: peptidoglycan glycosyltransferase (EC 2.4.99.28). Genes: SE37_12835 (A0A0C1QRH0), rodA (SE37_04280, A0A0C1QUK2), SE37_07290 (A0A0C1QWE4), SE37_12540 (A0A0C1TRL5)
  [GlcNAc-(1->4)-Mur2Ac(oyl-L-Ala-gamma-D-Glu-L-Lys-D-Ala-D-Ala)](n)-di-trans,octa-cis-undecaprenyl diphosphate + beta-D-GlcNAc-(1->4)-Mur2Ac(oyl-L-Ala-gamma-D-Glu-L-Lys-D-Ala-D-Ala)-di-trans,octa-cis-undecaprenyl diphosphate = [GlcNAc-(1->4)-Mur2Ac(oyl-L-Ala-gamma-D-Glu-L-Lys-D-Ala-D-Ala)](n+1)-di-trans,octa-cis-undecaprenyl diphosphate + di-trans,octa-cis-undecaprenyl diphosphate + H(+) [RHEA:23708]
Member: UDP-N-acetylmuramoyl-tripeptide--D-alanyl-D-alanine ligase (EC 6.3.2.10). Genes: murF (SE37_12555, A0A0C1TXY2)
  D-alanyl-D-alanine + UDP-N-acetyl-alpha-D-muramoyl-L-alanyl-gamma-D-glutamyl-meso-2,6-diaminopimelate + ATP = UDP-N-acetyl-alpha-D-muramoyl-L-alanyl-gamma-D-glutamyl-meso-2,6-diaminopimeloyl-D-alanyl-D-alanine + ADP + phosphate + H(+) [RHEA:28374]
Member: phospho-N-acetylmuramoyl-pentapeptide-transferase (EC 2.7.8.13). Genes: mraY (SE37_12550, A0A0C1QYY4)
  UDP-N-acetyl-alpha-D-muramoyl-L-alanyl-gamma-D-glutamyl-meso-2,6-diaminopimeloyl-D-alanyl-D-alanine + di-trans,octa-cis-undecaprenyl phosphate = di-trans,octa-cis-undecaprenyl diphospho-N-acetyl-alpha-D-muramoyl-L-alanyl-D-glutamyl-meso-2,6-diaminopimeloyl-D-alanyl-D-alanine + UMP [RHEA:28386]
Member: undecaprenyldiphospho-muramoylpentapeptide beta-N-acetylglucosaminyltransferase (EC 2.4.1.227). Genes: murG (SE37_12535, A0A0C1TVJ0)
  di-trans,octa-cis-undecaprenyl diphospho-N-acetyl-alpha-D-muramoyl-L-alanyl-D-glutamyl-meso-2,6-diaminopimeloyl-D-alanyl-D-alanine + UDP-N-acetyl-alpha-D-glucosamine = di-trans,octa-cis-undecaprenyl diphospho-[N-acetyl-alpha-D-glucosaminyl-(1->4)]-N-acetyl-alpha-D-muramoyl-L-alanyl-D-glutamyl-meso-2,6-diaminopimeloyl-D-alanyl-D-alanine + UDP + H(+) [RHEA:31227]
Other members. Genes: SE37_15155 (A0A0C1QSH7), SE37_15165 (A0A0C1TSP0), SE37_07245 (A0A0C1TSY6), murJ (SE37_09125, A0A0C1TTI4)
